# RNA biosynthesis > transcriptional regulation > Homeobox  transcription factor superfamily > transcription factor (zf-HD)

Organism: Zoysia japonica ssp. nagirizaki
Source: MapMan bin assignment (PLAZA 5.0)

Genes assigned to this bin (23):
Zjn_sc00014.1.g02230.1.am.mk, Zjn_sc00132.1.g00550.1.sm.mk, Zjn_sc00010.1.g02480.1.am.mk, Zjn_sc00039.1.g03400.1.am.mk, Zjn_sc00022.1.g03860.1.sm.mk, Zjn_sc00018.1.g07130.1.am.mk, Zjn_sc00007.1.g07380.1.sm.mk, Zjn_sc00109.1.g00650.1.am.mk, Zjn_sc00018.1.g03080.1.am.mk, Zjn_sc00013.1.g02420.1.am.mk, Zjn_sc00058.1.g02370.1.sm.mk, Zjn_sc00031.1.g00600.1.am.mk, Zjn_sc00012.1.g00780.1.am.mk, Zjn_sc00039.1.g00740.1.am.mk, Zjn_sc00039.1.g03370.1.am.mk, Zjn_sc00108.1.g00320.1.sm.mk, Zjn_sc00027.1.g00780.1.sm.mk, Zjn_sc00028.1.g00370.1.am.mk, Zjn_sc00106.1.g00890.1.am.mk, Zjn_sc00018.1.g07120.1.am.mk, Zjn_sc00031.1.g03980.1.am.mk, Zjn_sc00028.1.g03500.1.am.mk, Zjn_sc00006.1.g03060.1.am.mk

Identifier: 15.5.3.12
Parent bin: RNA biosynthesis > transcriptional regulation > Homeobox  transcription factor superfamily
